Pathway: Ubiquinone and other terpenoid-quinone biosynthesis - Methylocapsa sp. D3K7
KEGG pathway medk00130
Organism: Methylocapsa sp. D3K7 (Prokaryotes > Bacteria > Alphaproteobacteria > Methylocapsa)
Genes are placed on KEGG's reference pathway by orthology. The organism may not use every step.
Class: Metabolism > Metabolism of cofactors and vitamins

Ubiquinone (UQ), also called coenzyme Q, and plastoquinone (PQ) are electron carriers in oxidative phosphorylation and photosynthesis, respectively. The quinoid nucleus of ubiquinone is derived from the shikimate pathway; 4-hydroxybenzoate is directly formed from chorismate in bacteria, while it can be formed from either chorismate or tyrosine in yeast. The following biosynthesis of terpenoid moiety involves reactions of prenylation, decarboxylation, and three hydroxylations alternating with three methylations. The order of these reactions are somewhat different between bacteria and yeast. Phylloquinone (vitamin K1), menaquinone (vitamin K2), and tocopherol (vitamin E) are fat-soluble vitamins. Phylloquinone is a compound present in all photosynthetic plants serving as a cofactor for photosystem I-mediated electron transport. Menaquinone is an obligatory component of the electron-transfer pathway in bacteria.

Ubiquinone biosynthesis, prokaryotes, chorismate (+ polyprenyl-PP) => ubiquinol (module M00117, partly present):
1) Chorismate <=> 4-Hydroxybenzoate. Reaction R01302. No gene is listed for this step.
2) 4-Hydroxybenzoate + all-trans-Polyprenyl diphosphate => 4-Hydroxy-3-polyprenylbenzoate. all-trans-Polyprenyl diphosphate + 4-Hydroxybenzoate <=> 4-Hydroxy-3-polyprenylbenzoate + Diphosphate (R05000, EC 2.5.1.39). Catalysed by 4-hydroxybenzoate polyprenyltransferase: ubiA (QEV83_19320).
3) 4-Hydroxy-3-polyprenylbenzoate => 2-Polyprenylphenol. Reaction R04985. No gene is listed for this step.
4) 2-Polyprenylphenol => 2-Polyprenyl-6-hydroxyphenol. Reaction R08768. No gene is listed for this step.
5) 2-Polyprenyl-6-hydroxyphenol => 2-Polyprenyl-6-methoxyphenol. 2-Polyprenyl-6-hydroxyphenol + S-Adenosyl-L-methionine <=> 2-Polyprenyl-6-methoxyphenol + S-Adenosyl-L-homocysteine (R08769, EC 2.1.1.222). Catalysed by 2-polyprenyl-6-hydroxyphenyl methylase / 3-demethylubiquinone-9 3-methyltransferase: ubiG (QEV83_02370).
6) 2-Polyprenyl-6-methoxyphenol => 2-Methoxy-6-all-trans-polyprenyl-1,4-benzoquinol. 2-Polyprenyl-6-methoxyphenol + Oxygen <=> 2-Methoxy-6-all-trans-polyprenyl-1,4-benzoquinol + H2O (R12658, EC 1.14.13.-). Catalysed by 2-octaprenyl-6-methoxyphenol hydroxylase: QEV83_02400.
7) 2-Methoxy-6-all-trans-polyprenyl-1,4-benzoquinol => 5-Methoxy-2-methyl-3-(all-trans-polyprenyl)benzene-1,4-diol. S-Adenosyl-L-methionine + 2-Methoxy-6-all-trans-polyprenyl-1,4-benzoquinol <=> S-Adenosyl-L-homocysteine + 5-Methoxy-2-methyl-3-(all-trans-polyprenyl)benzene-1,4-diol (R09737, EC 2.1.1.201). Catalysed by demethylmenaquinone methyltransferase / 2-methoxy-6-polyprenyl-1,4-benzoquinol methylase: ubiE (QEV83_16790).
8) 5-Methoxy-2-methyl-3-(all-trans-polyprenyl)benzene-1,4-diol => 3-Demethylubiquinol. Reaction R12067. No gene is listed for this step.
9) 3-Demethylubiquinol => Ubiquinol. S-Adenosyl-L-methionine + 3-Demethylubiquinol <=> S-Adenosyl-L-homocysteine + Ubiquinol (R12657, EC 2.1.1.64). Catalysed by 2-polyprenyl-6-hydroxyphenyl methylase / 3-demethylubiquinone-9 3-methyltransferase: ubiG.

Further reactions:
Demethylmenaquinol => Menaquinol. Demethylmenaquinol + S-Adenosyl-L-methionine <=> Menaquinol + S-Adenosyl-L-homocysteine (R09736, EC 2.1.1.163). Catalysed by demethylmenaquinone methyltransferase / 2-methoxy-6-polyprenyl-1,4-benzoquinol methylase: ubiE.
Phylloquinone => Phylloquinol. Phylloquinone + NADH + H+ <=> Phylloquinol + NAD+ (R03816, EC 1.6.5.2). Catalysed by NAD(P)H dehydrogenase (quinone): wrbA (QEV83_01120).
Menaquinone => Menaquinol. Menaquinone + H+ + NADH <=> Menaquinol + NAD+ (R02964, EC 1.6.5.2). Catalysed by NAD(P)H dehydrogenase (quinone): wrbA.
3-(4-Hydroxyphenyl)pyruvate => Homogentisate. 3-(4-Hydroxyphenyl)pyruvate + Oxygen <=> Homogentisate + CO2 (R02521, EC 1.13.11.27). Catalysed by 4-hydroxyphenylpyruvate dioxygenase: hppD (QEV83_14175).
2-Polyprenyl-6-methoxyphenol + Oxygen <=> 2-Polyprenyl-6-methoxy-1,4-benzoquinone + H2O (R08773, EC 1.14.13.-). Catalysed by 2-octaprenyl-6-methoxyphenol hydroxylase: QEV83_02400.
2-Polyprenyl-6-methoxy-1,4-benzoquinone + S-Adenosyl-L-methionine <=> 2-Polyprenyl-3-methyl-6-methoxy-1,4-benzoquinone + S-Adenosyl-L-homocysteine (R08774). Catalysed by demethylmenaquinone methyltransferase / 2-methoxy-6-polyprenyl-1,4-benzoquinol methylase: ubiE.
